Organism: Lonicera japonica
Source: MapMan bin assignment (PLAZA 5.0)

Genes assigned to this bin (1):
- Lju124A23G70

MapMan bin: Cytoskeleton organisation > microtubular network > microtubule Tubulin heterodimer formation > gamma-Tubulin Ring Complex (gamma-TuRC) > component GCP3
Identifier: 20.1.2.1.3
Parent bin: Cytoskeleton organisation > microtubular network > microtubule Tubulin heterodimer formation > gamma-Tubulin Ring Complex (gamma-TuRC)
